Organism: Rosa chinensis
Source: RchinensisCyc enzyme list, placed on PMN pathways by enzyme name (computationally predicted pathway/genome database)

Steps:
1. H+ + 2 pyruvate => (S)-2-acetolactate + CO2 (EC 2.2.1.6)
   enzyme: acetolactate synthase, encoded by RcHm_v2.0_Chr7g0208791, RcHm_v2.0_Chr7g0208801, RcHm_v2.0_Chr5g0011751, RcHm_v2.0_Chr2g0084781, RcHm_v2.0_Chr5g0025461, RcHm_v2.0_Chr6g0249401
2. (S)-2-acetolactate + NADPH + H+ => (2R)-2,3-dihydroxy-3-methylbutanoate + NADP+ (EC 1.1.1.86)
   enzyme: (2R)-2,3-dihydroxy-3-methylbutanoate:NADP+ oxidoreductase (isomerizing), encoded by RcHm_v2.0_Chr5g0001751, RcHm_v2.0_Chr2g0129141, RcHm_v2.0_Chr2g0144061
3. (2R)-2,3-dihydroxy-3-methylbutanoate => 3-methyl-2-oxobutanoate + H2O (EC 4.2.1.9)
   enzyme: 2,3-dihydroxy-isovalerate dehydratase, encoded by RcHm_v2.0_Chr1g0328531
4. L-glutamate + 3-methyl-2-oxobutanoate <=> L-valine + 2-oxoglutarate (EC 2.6.1.42)
   no enzyme is linked to this step in the database

Genes (10): RcHm_v2.0_Chr7g0208791, RcHm_v2.0_Chr7g0208801, RcHm_v2.0_Chr5g0011751, RcHm_v2.0_Chr2g0084781, RcHm_v2.0_Chr5g0025461, RcHm_v2.0_Chr6g0249401, RcHm_v2.0_Chr5g0001751, RcHm_v2.0_Chr2g0129141, RcHm_v2.0_Chr2g0144061, RcHm_v2.0_Chr1g0328531

This is the pathway L-valine biosynthesis

Identifier: VALSYN-PWY
Pathway class: L-valine Biosynthesis
Part of: superpathway of branched chain amino acid biosynthesis; superpathway of isoleucine and valine biosynthesis
Linked pathways: 3-methyl-2-oxobutanoate -> phosphopantothenate biosynthesis I -> L-alanine biosynthesis I -> L-leucine biosynthesis
Evidence in the reference record: experimental

Summary (from the reference record of this pathway):
All three branched-chain amino acids, leucine, isoleucine and valine, are essential amino acids, which human and animals must obtain from their diet. The biosynthesis pathways in plants are largely inferred from microbial pathways. Valine and leucine are both derived from pyruvate. Their biosynthesis shares the same initial steps. On the other hand, isoleucine is derived from threonine. However, the isoleucine biosynthesis pathway is almost parallel to valine biosynthesis, except for its first step which involves a threonine deaminase. These two pathways share four common enzymes, each enzyme has dual substrate specificity. Many steps in the branched-chain amino acid biosynthesis pathways are commercially significant targets for herbicides. They include threonine deaminase, acetolactate synthase, and ketol-acid reductoisomerase. This pathway occurs in plastids.
